Glutathione metabolism in Methyloglobulus morosus KoM1

Class: Sulfur metabolism. Proteins placed by automatic annotation (unreviewed entries).

Member: glutathione gamma-glutamate hydrolase (EC 3.4.19.13); gamma-glutamyltransferase (EC 2.3.2.2). Genes: MGMO_55c00350 (V5BXC1)
  glutathione + H2O = L-cysteinylglycine + L-glutamate [RHEA:28807]
  an N-terminal (5-L-glutamyl)-[peptide] + an alpha-amino acid = 5-L-glutamyl amino acid + an N-terminal L-alpha-aminoacyl-[peptide] [RHEA:23904]
  an S-substituted glutathione + H2O = an S-substituted L-cysteinylglycine + L-glutamate [RHEA:59468]
